Organism: secondary endosymbiont of Ctenarytaina eucalypti. Proteins placed by automatic annotation (unreviewed entries).

Sub-pathway: 4-amino-4-deoxy-alpha-L-arabinose undecaprenyl phosphate from UDP-4-deoxy-4-formamido-beta-L-arabinose and undecaprenyl phosphate
Step 1 of 2: undecaprenyl-phosphate 4-deoxy-4-formamido-L-arabinose transferase (EC 2.4.2.53). Genes: arnC (A359_07470, J3TFQ5)
  UDP-4-deoxy-4-formamido-beta-L-arabinose + di-trans,octa-cis-undecaprenyl phosphate = 4-deoxy-4-formamido-alpha-L-arabinopyranosyl di-trans,octa-cis-undecaprenyl phosphate + UDP [RHEA:27722]
Step 2 of 2: 4-deoxy-4-formamido-L-arabinose-phosphoundecaprenol deformylase (EC 3.5.1.n3). Genes: arnD (A359_07490, J3Z4A1)
  4-deoxy-4-formamido-alpha-L-arabinopyranosyl di-trans,octa-cis-undecaprenyl phosphate + H2O = 4-amino-4-deoxy-alpha-L-arabinopyranosyl di-trans,octa-cis-undecaprenyl phosphate + formate [RHEA:27734]

Pathway: 4-amino-4-deoxy-alpha-L-arabinose undecaprenyl phosphate biosynthesis (glycolipid biosynthesis) in secondary endosymbiont of Ctenarytaina eucalypti.
